One subsystem of Path2Models BMID000000140497, a genome-scale metabolic model of Krokinobacter sp. (strain 4H-3-7-5): 3 reactions and 2 genes.
The model assigns no subsystems; reactions are grouped by the KEGG pathway of their KEGG reaction, so a group may be only a fragment of its pathway. Arrows are two-way because the pipeline did not curate directions.

1. R08042, EC 1.-.-.-
   H2O + 2-hydroxylamino-4,6-dinitrotoluene + 2 NAD(+) ⇌ 2 H(+) + 2 NADH(2-) + 2,4,6-trinitrotoluene  (intracellular)
   Genes: Krodi_0642 or Krodi_2711

2. R08017, EC 1.-.-.-
   2 H(+) + 2 NADH(2-) + 2,4,6-trinitrotoluene ⇌ 4-hydroxylamino-2,6-dinitrotoluene + H2O + 2 NAD(+)  (intracellular)
   Genes: Krodi_0642 or Krodi_2711

3. R08014, EC 1.-.-.-, 1.7.1.-
   2 H(+) + 2,4,6-trinitrotoluene + 2 NADPH ⇌ 4-hydroxylamino-2,6-dinitrotoluene + H2O + 2 NADP(+)  (intracellular)
   Genes: Krodi_0642 or Krodi_2711

Subsystem: Nitrotoluene degradation